One subsystem of 2652276.4 (emmamglass/ProbioticsAndWomensHealth), a genome-scale metabolic model of Holdemanella porci: 7 reactions and 10 genes.
The model file names no subsystems; reactions are grouped by the subsystem or pathway that their identifiers have in BiGG, VMH, KEGG or MetaCyc, so a group may be only a fragment of its pathway.
Identifiers like aarg:Aargi30884_10040 are KEGG genes, often of other species, which seem to stand in for this genome's matching genes.

reaction | equation | compartment | EC | gene rule | PMID
D-Glyceraldehyde:Nad+ Oxidoreductase | D-Glyceraldehyde + H2O + NAD => Glycerate + NADH + 2 H+ | cytosol | 1.2.1.3 | aarg:Aargi30884_10040 | -
Phosphatidylglycerol:Membrane-Derived-Oligosaccharide-D-Glucose Glycerophosphotransferase | Diglucosyl-diacylglycerol + Phosphatidylglycerol <=> Glycerophosphoglycoglycerolipid + 1,2-Diacyl-sn-glycerol | cytosol | 2.7.8.20 | aqt:FN924_06320 | -
UDPglucose:1,2-diacylglycerol 3-D-glucosyltransferase | UDP-glucose + 1,2-Diacyl-sn-glycerol <=> Glcbeta1->3acyl2Gro + UDP | cytosol | 2.4.1.157, 2.4.1.336 | mpz:Marpi_0366 | -
ATP:1,2-diacylglycerol 3-phosphotransferase | ATP + 1,2-Diacyl-sn-glycerol <=> 1,2-diacyl-sn-glycerol 3-phosphate + ADP + H+ | cytosol | 2.7.1.107 | absi:A9CBEGH2_18940 or apr:Apre_0330 | -
Monoacylglycerol Acylhydrolase | Glyceride + H2O <=> Carboxylic acid + H+ + Glycerol | cytosol | 3.1.1.23, 3.1.1.79 | erh:ERH_1214 or sdo:SD1155_03255 or hpk:Hprae_1184 | -
Glycerol:Nad+ 2-Oxidoreductase | NAD + Glycerol <=> Glycerone + NADH + H+ | cytosol | 1.1.1.6 | caer:CSV91_02420 | -
ATP:glycerol 3-phosphotransferase | ATP + Glycerol <=> ADP + H+ + Glycerol-3-phosphate | cytosol | 2.7.1.30 | fro:AALO17_23200 | -

Subsystem: Glycerolipid metabolism